Organism: Macaca mulatta

Receptors in cell-cell communication lists:
ACVR2A: listed by ConnectomeDB2025; inferred from the human pair; PMID 11952836
ACVR2B: listed by ConnectomeDB2025; inferred from the human pair; PMID 11952836

Ligand: LOC699924